Streptococcus thermophilus isolate STH_CIRM_30

Carbohydrate-active enzymes of this genome, by CAZy family (locus or protein name [GenBank protein]).
Taxonomy ID: 1308
Lineage: cellular organisms; Bacteria; Bacillati; Bacillota; Bacilli; Lactobacillales; Streptococcaceae; Streptococcus
Glycoside Hydrolases (GH) in 21 proteins; GlycosylTransferases (GT) in 32 proteins; Carbohydrate Esterases (CE) in 3 proteins; Carbohydrate-Binding Modules (CBM) in 6 proteins

GH1
  STHERMO_1642 (BglH) (fragment) [CAD0130908.1]
  STHERMO_1056 (fragment) [CAD0130322.1]
GH2
  STHERMO_1383 (LacZ) [CAD0130649.1]
GH13
  STHERMO_1026 (fragment) [CAD0130292.1]
  STHERMO_1025 (fragment) [CAD0130291.1]
  STHERMO_1525 (AmyS) [CAD0130791.1]
  STHERMO_1402 (fragment) [CAD0130668.1]
  STHERMO_1403 (fragment) [CAD0130669.1]
  STHERMO_1027 (fragment) [CAD0130293.1]
GH23
  STHERMO_0770 (PvaA) [CAD0130036.1]
GH25
  STHERMO_0715 [CAD0129981.1]
  STHERMO_1032 (fragment) [CAD0130298.1]
  STHERMO_1031 (fragment) [CAD0130297.1]
GH32
  STHERMO_1762 (ScrB) [CAD0131028.1]
GH66
  STHERMO_0162 (fragment) [CAD0129430.1]
GH73
  STHERMO_0514 [CAD0129780.1]
  STHERMO_0875 (fragment) [CAD0130141.1]
  STHERMO_0126 [CAD0129396.1]
GH77
  STHERMO_1010 (MalQ) [CAD0130276.1]
GHnc
  STHERMO_2043 [CAD0131309.1]
GT1
  STHERMO_1070 (fragment) [CAD0130336.1]
  STHERMO_1069 (Eps7J) (fragment) [CAD0130335.1]
GT2
  STHERMO_1469 (GpT) [CAD0130735.1]
  STHERMO_1474 (CsbB) [CAD0130740.1]
  STHERMO_1467 [CAD0130733.1]
  STHERMO_1456 [CAD0130722.1]
  STHERMO_1468 [CAD0130734.1]
  STHERMO_1066 (Eps7G) [CAD0130332.1]
  STHERMO_1081 (Eps7F) [CAD0130347.1]
  STHERMO_0780 [CAD0130046.1]
GT2+GT4
  STHERMO_1463 [CAD0130729.1]
GT2+GT8
  STHERMO_1374 (GlyA) [CAD0130640.1]
GT4
  STHERMO_0427 (GtfA) [CAD0129693.1]
  STHERMO_0589 [CAD0129855.1]
  STHERMO_1088 (fragment) [CAD0130354.1]
  STHERMO_1461 [CAD0130727.1]
  STHERMO_1457 [CAD0130723.1]
  STHERMO_0588 (DgS) [CAD0129854.1]
GT8
  STHERMO_1641 (fragment) [CAD0130907.1]
  STHERMO_0428 (GtfB) [CAD0129694.1]
GT28
  STHERMO_0746 (MurG) [CAD0130012.1]
GT32
  STHERMO_1068 [CAD0130334.1]
GT35
  STHERMO_1009 (MalP) [CAD0130275.1]
GT51
  STHERMO_0248 (PonA) [CAD0129516.1]
  STHERMO_1898 [CAD0131164.1]
  STHERMO_0233 [CAD0129501.1]
GT101
  STHERMO_1082 (fragment) [CAD0130348.1]
GT119
  STHERMO_1211 [CAD0130477.1]
  STHERMO_0504 (FtsW) [CAD0129770.1]
GTnc
  STHERMO_1465 (fragment) [CAD0130731.1]
CE4
  STHERMO_1551 (fragment) [CAD0130817.1]
  STHERMO_1552 (fragment) [CAD0130818.1]
CE9
  STHERMO_0519 (ManD) [CAD0129785.1]
CBM41+CBM48
  STHERMO_1404 (fragment) [CAD0130670.1]
CBM48+GH13
  STHERMO_1028 (fragment) [CAD0130294.1]
CBM50
  STHERMO_2044 [CAD0131310.1]
  STHERMO_0458 [CAD0129724.1]
  STHERMO_0708 [CAD0129974.1]